Pathway: Vitamin B6 metabolism - Clostridium argentinense
KEGG pathway carg00750
Organism: Clostridium argentinense (Prokaryotes > Bacteria > Clostridia > Clostridium)
Derived from the reference map by orthology, which does not show that the pathway is active here.
Class: Metabolism > Metabolism of cofactors and vitamins

Reactions
* D-Ribose 5-phosphate + D-Glyceraldehyde 3-phosphate + L-Glutamine => Pyridoxal phosphate. D-Ribose 5-phosphate + D-Glyceraldehyde 3-phosphate + L-Glutamine <=> Pyridoxal phosphate + L-Glutamate + 3 H2O + Orthophosphate (R10089, EC 4.3.3.6). Catalysed by pyridoxal 5'-phosphate synthase pdxS subunit: RSJ17_20630; pyridoxal 5'-phosphate synthase pdxT subunit: RSJ17_20635.
* Pyridoxal => Pyridoxal phosphate. ATP + Pyridoxal <=> ADP + Pyridoxal phosphate (R00174, EC 2.7.1.35). Catalysed by pyridoxine kinase: RSJ17_16960.
* Pyridoxine => Pyridoxine phosphate. ATP + Pyridoxine <=> ADP + Pyridoxine phosphate (R01909, EC 2.7.1.35). Catalysed by pyridoxine kinase: RSJ17_16960.
* Pyridoxamine => Pyridoxamine phosphate. ATP + Pyridoxamine <=> ADP + Pyridoxamine phosphate (R02493, EC 2.7.1.35). Catalysed by pyridoxine kinase: RSJ17_16960.

Modules complete in this genome
* Pyridoxal phosphate biosynthesis, R5P + glyceraldehyde-3P + glutamine => pyridoxal-P (M00916)
